Organism: Hydrogenothermus marinus. Proteins placed by automatic annotation (unreviewed entries).

Sub-pathway: AMP from ADP
Step 1 of 1: adenylate kinase (EC 2.7.4.3). Genes: adk (CLV39_1705, A0A3M0B5Y7)
  AMP + ATP = 2 ADP [RHEA:12973]

Pathway: AMP biosynthesis via salvage pathway (purine metabolism) in Hydrogenothermus marinus.
